Organism: Populus trichocarpa
Source: MapMan bin assignment (PLAZA 5.0)

Subunit 1 (2):
LOC7487005, LOC7460237

Subunit 2 (1):
- LOC7465421 (DNA-directed RNA polymerases IV and V subunit 2)

MapMan bin: RNA biosynthesis > DNA-dependent RNA polymerase (Pol) complexes > Pol V catalytic components
Identifier: 15.1.5
Parent bin: RNA biosynthesis > DNA-dependent RNA polymerase (Pol) complexes
Child terms with annotated genes: RNA biosynthesis > DNA-dependent RNA polymerase (Pol) complexes > Pol V catalytic components > subunit 1 (2); RNA biosynthesis > DNA-dependent RNA polymerase (Pol) complexes > Pol V catalytic components > subunit 2 (1)
